L-tryptophan biosynthesis

Organism: Citrullus lanatus subsp. vulgaris cv. Charleston Gray
Source: WatermelonCyc enzyme list, placed on PMN pathways by enzyme name (computationally predicted pathway/genome database)

Reaction steps:
1. chorismate + L-glutamine => H+ + anthranilate + L-glutamate + pyruvate (EC 4.1.3.27; ANTHRANSYN-RXN)
   enzyme: anthranilate synthase, encoded by CLCG06G008470, CLCG11G006180, CLCG07G006850, CLCG07G006860, CLCG07G006870, CLCG04G000990, CLCG04G001000, CLCG04G001020
2. anthranilate + 5-phospho-α-D-ribose 1-diphosphate => N-(5-phosphoribosyl)-anthranilate + diphosphate (EC 2.4.2.18; PRTRANS-RXN)
   enzyme: anthranilate phosphoribosyl transferase, encoded by CLCG01G013250, CLCG05G025660
3. N-(5-phosphoribosyl)-anthranilate => 1-(2-carboxyphenylamino)-1-deoxy-D-ribulose 5-phosphate (EC 5.3.1.24; PRAISOM-RXN)
   enzyme: phosphoribosylanthranilate isomerase, encoded by CLCG07G004280
4. H+ + 1-(2-carboxyphenylamino)-1-deoxy-D-ribulose 5-phosphate => (1S,2R)-1-C-(indol-3-yl)glycerol 3-phosphate + CO2 + H2O (EC 4.1.1.48; IGPSYN-RXN)
   enzyme: indole-3-glycerol phosphate synthase, encoded by CLCG02G002960
5. (1S,2R)-1-C-(indol-3-yl)glycerol 3-phosphate => indole + D-glyceraldehyde 3-phosphate (EC 4.1.2.8; RXN0-2381)
   enzyme: indoleglycerol phosphate aldolase, encoded by CLCG11G005200, CLCG11G005210, CLCG07G000590, CLCG00G006430, CLCG03G004920, CLCG05G014530, CLCG10G013360
6. L-serine + indole => L-tryptophan + H2O (EC 4.2.1.122; RXN0-2382)
   enzyme: tryptophan synthase, encoded by CLCG11G005200, CLCG11G005210, CLCG07G000590, CLCG00G006430, CLCG03G004920, CLCG05G014530, CLCG10G013360

Genes (19): CLCG06G008470, CLCG11G006180, CLCG07G006850, CLCG07G006860, CLCG07G006870, CLCG04G000990, CLCG04G001000, CLCG04G001020, CLCG01G013250, CLCG05G025660, CLCG07G004280, CLCG02G002960, CLCG11G005200, CLCG11G005210, CLCG07G000590, CLCG00G006430, CLCG03G004920, CLCG05G014530, CLCG10G013360

Identifier: TRPSYN-PWY
Pathway class: L-tryptophan Biosynthesis
Linked pathways: L-serine -> L-serine biosynthesis I; L-glutamine -> L-glutamine biosynthesis I; 5-phospho-α-D-ribose 1-diphosphate -> PRPP biosynthesis
Evidence in the reference record: experimental

Summary (from the reference record of this pathway):
Tryptophan is an essential amino acid. It is synthesized by plants and microbes. The tryptophan biosynthesis pathway in plants is essentially the same as it occurs in microbes[PMID 7640526]. The primary role of the pathway in microbes is to supply tryptophan for protein biosynthesis. In contrast, plants also use the pathway to provide precursors for the synthesis of plant hormone auxin and plant secondary metabolites including glucosinolates and alkaloids. Like its counterpart in microbes, the plant enzyme, anthranilate synthase, catalyzing the first step of the pathway is feed-back regulated by the end product tryptophan[PMID 7972519]. Interestingly, naturally occurring feedback-insensitive anthranilate synthase has been reported in a few plants[PMID 9625706, 16989878]. Expression of the Arabidopsis anthranilate synthase genes is induced by wounding and pathogen infection[PMID 8400875]. The pathway occurs in the chloroplast[PMID 7890741].
